# Protein biosynthesis > ribosome biogenesis > small ribosomal subunit (SSU) > SSU proteome > component RPS30

Organism: Brassica rapa
Source: MapMan bin assignment (PLAZA 5.0)

Genes assigned to this bin (6):
- BraA09t36898Z
- BraA01t00814Z
- BraA09t41300Z
- BraA10t43494Z
- BraA07t27895Z
- BraA03t10638Z

Identifier: 17.1.3.1.32
Parent bin: Protein biosynthesis > ribosome biogenesis > small ribosomal subunit (SSU) > SSU proteome
